Clusters of the STRING functional association network
Organism: Amycolatopsis mediterranei S699

Mixed, incl. Ribonuclease H domain, and Protein-exporting ATPase activity: RAM_RS30625, RAM_RS49275, rnhA, RAM_RS30640, RAM_RS30645
Mostly uncharacterized, incl. Uncharacterised MFS-type transporter YbfB, and EamA domain: RAM_RS01235, RAM_RS01990, RAM_RS01995, AraJ, RAM_RS04180, AraJ-2, RAM_RS06890, RAM_RS06895, RAM_RS08285, RAM_RS08290, RAM_RS10345, yaaA, RAM_RS10635, RAM_RS10640, RAM_RS10645, RAM_RS11090, RAM_RS11095, RAM_RS13035, RAM_RS14920, RAM_RS14940, RAM_RS16225, RAM_RS16230, RAM_RS16395, RAM_RS16400, UbiE, RhtC, RAM_RS17565, AraJ-4, RAM_RS20860, RAM_RS20865, RAM_RS23100, RAM_RS24765, AraJ-5, RAM_RS31415, RAM_RS31420, RAM_RS34180, RAM_RS37865, RAM_RS38105, RAM_RS44760, RAM_RS44765, RAM_RS46315, RAM_RS46320, YjgM
Mostly uncharacterized, incl. Uncharacterised MFS-type transporter YbfB, and Organic anion transmembrane transporter activity: AraJ, RAM_RS04180, AraJ-2, RAM_RS08285, RAM_RS08290, RAM_RS10345, yaaA, RAM_RS10635, RAM_RS10640, RAM_RS10645, RAM_RS13035, RAM_RS16395, RAM_RS16400, UbiE, RAM_RS17565, AraJ-4, RAM_RS20860, RAM_RS20865, RAM_RS24765, AraJ-5, RAM_RS31415, RAM_RS31420, RAM_RS34180, RAM_RS37865, RAM_RS38105, RAM_RS44760, RAM_RS44765
Mixed, incl. Uncharacterised MFS-type transporter YbfB, and BetI-type transcriptional repressor, C-terminal: RAM_RS08285, RAM_RS08290, RAM_RS10635, RAM_RS10640, RAM_RS10645, RAM_RS16395, RAM_RS16400, UbiE, RAM_RS20860, RAM_RS20865, RAM_RS24765, AraJ-5, RAM_RS34180, RAM_RS38105, RAM_RS44760, RAM_RS44765
Mixed, incl. Uncharacterised MFS-type transporter YbfB, and BetI-type transcriptional repressor, C-terminal: RAM_RS08285, RAM_RS08290, RAM_RS20860, RAM_RS20865, RAM_RS24765, AraJ-5, RAM_RS34180, RAM_RS38105, RAM_RS44760, RAM_RS44765
Uncharacterised MFS-type transporter YbfB, and BetI-type transcriptional repressor, C-terminal: RAM_RS24765, AraJ-5, RAM_RS38105, RAM_RS44760, RAM_RS44765
Mixed, incl. Putative MFS transporter YjiJ, and Domain of unknown function (DUF4440): RAM_RS08285, RAM_RS08290, RAM_RS20860, RAM_RS20865, RAM_RS34180
Mostly uncharacterized, incl. L-threonine transmembrane transporter activity, and Uncharacterised MFS-type transporter YbfB: AraJ, RAM_RS04180, AraJ-2, RAM_RS10345, yaaA, RAM_RS13035, RAM_RS17565, AraJ-4, RAM_RS31415, RAM_RS31420, RAM_RS37865
Mixed, incl. Uncharacterised MFS-type transporter YbfB, and Sugar (and other) transporter: AraJ, RAM_RS04180, AraJ-2, AraJ-4, RAM_RS37865
Mixed, incl. EamA domain, and NIPSNAP: RAM_RS01235, RAM_RS01990, RAM_RS01995, RAM_RS06890, RAM_RS06895, RAM_RS11090, RAM_RS11095, RAM_RS14920, RAM_RS14940, RAM_RS16225, RAM_RS16230, YjgM
Mixed, incl. NIPSNAP, and Helix_turn_helix isocitrate lyase regulation: RAM_RS01990, RAM_RS01995, RAM_RS14920, RAM_RS14940, YjgM
EamA domain, and DJ-1/PfpI: RAM_RS01235, RAM_RS06890, RAM_RS06895, RAM_RS11090, RAM_RS11095
Mixed, incl. Antioxidant, and Aminotransferase, class I/classII: RpoE-8, NemA, RAM_RS07050, RAM_RS07055, RAM_RS07060, RAM_RS07065, pdxR, PcaC, RAM_RS07995, RAM_RS08785, RAM_RS09210, RAM_RS09215, RAM_RS09220, RpoE-14, RAM_RS28245, RpoE-35, RAM_28730, RAM_RS50055, RAM_RS28265, RAM_RS28270, RAM_RS28275, RpoE-42, RAM_32855, RAM_RS32225, RAM_RS32230, RAM_RS32235, RpoE-46, RAM_RS37985, RAM_RS37990, RAM_RS40670, RAM_RS42010, RAM_RS42365, RpoE-58, RAM_RS42830, RAM_RS42835, RpoE-60
Mixed, incl. Antioxidant, and NTF2-like domain superfamily: RpoE-8, NemA, RAM_RS07050, RAM_RS07055, RAM_RS07060, RAM_RS07065, pdxR, PcaC, RAM_RS07995, RpoE-14, RAM_RS28245, RpoE-35, RAM_28730, RAM_RS50055, RAM_RS28265, RAM_RS28270, RAM_RS28275, RpoE-42, RAM_32855, RAM_RS32225, RAM_RS32230, RAM_RS32235, RpoE-46, RAM_RS37985, RAM_RS37990, RAM_RS40670, RAM_RS42365, RpoE-58, RpoE-60
Mixed, incl. Antioxidant, and NTF2-like domain superfamily: RpoE-8, NemA, RAM_RS07050, RAM_RS07055, RAM_RS07060, RAM_RS07065, pdxR, PcaC, RAM_RS07995, RpoE-14, RpoE-42, RAM_32855, RAM_RS32225, RAM_RS32230, RAM_RS32235, RpoE-46, RAM_RS37985, RAM_RS37990, RAM_RS40670, RAM_RS42365, RpoE-58, RpoE-60
Mixed, incl. Antioxidant, and NTF2-like domain superfamily: RpoE-8, NemA, RAM_RS07050, RAM_RS07055, RAM_RS07060, RAM_RS07065, pdxR, PcaC, RAM_RS07995, RpoE-14, RpoE-46, RAM_RS37985, RAM_RS37990, RAM_RS40670, RAM_RS42365, RpoE-58, RpoE-60
Mixed, incl. Antioxidant, and ICL/PEPM domain: pdxR, PcaC, RAM_RS07995, RpoE-14, RpoE-46, RAM_RS37985, RAM_RS37990, RAM_RS40670, RAM_RS42365, RpoE-58, RpoE-60
Antioxidant, and Sigma-70, region 4: RpoE-14, RpoE-46, RAM_RS40670, RAM_RS42365, RpoE-58
Mixed, incl. Phosphoglycerate dehydrogenase activity, and Serine aminopeptidase, S33: RAM_RS13700, RAM_RS13705, RAM_RS13710, RAM_RS13715, SerA-3
Mixed, incl. Tetracyclin repressor-like, C-terminal domain, and Hydroxynitrile lyase-like, cupin domain: RpoE-42, RAM_32855, RAM_RS32225, RAM_RS32230, RAM_RS32235
Mixed, incl. Polysaccharide lyase, and S-adenosyl-L-methionine-dependent methyltransferase, putative: RAM_28730, RAM_RS50055, RAM_RS28265, RAM_RS28270, RAM_RS28275
Mixed, incl. Aminotransferase, class I/classII, and Phenazine biosynthesis-like protein: RAM_RS08785, pdxR, RAM_RS09210, RAM_RS09215, RAM_RS09220, RAM_RS42010, RAM_RS42830, RAM_RS42835
Mixed, incl. Phenazine biosynthesis-like protein, and Pyridoxamine 5-phosphate oxidase-related: RAM_RS08785, pdxR, RAM_RS42830, RAM_RS42835
Mixed, incl. Major facilitator superfamily, and RNA polymerase sigma-G type, actinobacteria: EmrB, RAM_RS04765, RAM_RS04770, RAM_RS04775, RAM_RS05490, RAM_RS08370, RAM_RS10240, pdxR, RAM_RS10250, RAM_RS10885, RAM_RS12535, RAM_RS12540, RAM_RS12775, Mmr, RAM_RS16005, RAM_RS16010, RAM_RS16015, RAM_RS16020, RAM_RS16025, RpoE-23, RAM_RS17175, SmvA-2, RAM_RS17185, RAM_RS17435, RAM_RS17470, RAM_RS17475, RAM_RS20825, RAM_RS20830, RAM_RS20980, RAM_RS20985, RAM_RS20990, RpoE-30, RAM_RS23140, RAM_RS25505, RAM_RS27790, RAM_RS28375, RAM_RS28380, RAM_RS30560, RAM_RS30565, RAM_RS33140, RAM_RS33820, RAM_RS35880, RAM_RS36990, EmrB-2, RAM_RS40945, AsnC-5, RAM_RS49395, Mmr-3, RAM_RS44095, RAM_RS44680, RAM_RS44685, RAM_RS44690, RAM_RS44695, RAM_RS45945, RAM_RS45950, RAM_RS45955, RAM_RS45960, DedA-5, RAM_RS46310, SmvA-4
Major facilitator superfamily, and YceI-like domain: EmrB, RAM_RS04765, RAM_RS04770, RAM_RS04775, RAM_RS05490, RAM_RS08370, RAM_RS10240, pdxR, RAM_RS10250, RAM_RS10885, RAM_RS12535, RAM_RS12540, RAM_RS12775, Mmr, RAM_RS17175, SmvA-2, RAM_RS17185, RAM_RS17435, RAM_RS17470, RAM_RS17475, RAM_RS20825, RAM_RS20830, RAM_RS20980, RAM_RS20985, RAM_RS20990, RpoE-30, RAM_RS23140, RAM_RS25505, RAM_RS27790, RAM_RS28375, RAM_RS28380, RAM_RS30560, RAM_RS30565, RAM_RS33140, RAM_RS33820, RAM_RS35880, RAM_RS36990, EmrB-2, RAM_RS40945, AsnC-5, RAM_RS49395, Mmr-3, RAM_RS44095, RAM_RS44680, RAM_RS44685, RAM_RS44690, RAM_RS44695, RAM_RS45945, RAM_RS45950, RAM_RS45955, RAM_RS45960, DedA-5, RAM_RS46310, SmvA-4
Major facilitator superfamily, and Mycolic acid cyclopropane synthetase: EmrB, RAM_RS04765, RAM_RS04770, RAM_RS04775, RAM_RS05490, RAM_RS08370, RAM_RS10240, pdxR, RAM_RS10250, RAM_RS10885, RAM_RS12535, RAM_RS12540, RAM_RS12775, Mmr, RAM_RS17175, SmvA-2, RAM_RS17185, RAM_RS17435, RAM_RS17470, RAM_RS17475, RAM_RS20825, RAM_RS20830, RAM_RS23140, RAM_RS25505, RAM_RS27790, RAM_RS28375, RAM_RS28380, RAM_RS30560, RAM_RS30565, RAM_RS33140, RAM_RS33820, RAM_RS35880, RAM_RS36990, EmrB-2, RAM_RS40945, AsnC-5, RAM_RS49395, Mmr-3, RAM_RS44095, RAM_RS44680, RAM_RS44685, RAM_RS44690, RAM_RS44695, RAM_RS46310, SmvA-4
Major facilitator superfamily, and Regulation of ATP-dependent activity: EmrB, RAM_RS04765, RAM_RS04770, RAM_RS04775, RAM_RS05490, RAM_RS08370, RAM_RS10885, RAM_RS12535, RAM_RS12540, RAM_RS12775, Mmr, RAM_RS17175, SmvA-2, RAM_RS17185, RAM_RS17435, RAM_RS17470, RAM_RS17475, RAM_RS20825, RAM_RS20830, RAM_RS23140, RAM_RS25505, RAM_RS27790, RAM_RS28375, RAM_RS28380, RAM_RS30560, RAM_RS30565, RAM_RS33140, RAM_RS33820, RAM_RS35880, RAM_RS36990, EmrB-2, RAM_RS40945, AsnC-5, RAM_RS49395, Mmr-3, RAM_RS44095, RAM_RS46310, SmvA-4
Major facilitator superfamily, and Helix_turn_helix ASNC type: EmrB, RAM_RS05490, RAM_RS08370, RAM_RS10885, RAM_RS12535, RAM_RS12540, RAM_RS12775, Mmr, RAM_RS17435, RAM_RS17470, RAM_RS17475, RAM_RS20825, RAM_RS20830, RAM_RS23140, RAM_RS25505, RAM_RS27790, RAM_RS28375, RAM_RS28380, RAM_RS30560, RAM_RS30565, RAM_RS33140, RAM_RS33820, RAM_RS35880, RAM_RS36990, EmrB-2, RAM_RS40945, AsnC-5, RAM_RS49395, Mmr-3, RAM_RS44095, RAM_RS46310, SmvA-4
Drug resistance transporter EmrB-like, and Major facilitator superfamily: EmrB, RAM_RS05490, RAM_RS08370, RAM_RS10885, RAM_RS12535, RAM_RS12540, RAM_RS12775, Mmr, RAM_RS17435, RAM_RS20825, RAM_RS20830, RAM_RS23140, RAM_RS25505, RAM_RS27790, RAM_RS28375, RAM_RS28380, RAM_RS33140, RAM_RS33820, RAM_RS35880, RAM_RS36990, EmrB-2, RAM_RS40945, AsnC-5, RAM_RS44095, RAM_RS46310, SmvA-4
Mixed, incl. Drug resistance transporter EmrB-like, and Sugar (and other) transporter: EmrB, RAM_RS05490, RAM_RS08370, RAM_RS10885, RAM_RS12775, Mmr, RAM_RS17435, RAM_RS23140, RAM_RS25505, RAM_RS27790, RAM_RS28375, RAM_RS28380, RAM_RS33140, RAM_RS33820, RAM_RS35880, RAM_RS36990, EmrB-2, RAM_RS44095, RAM_RS46310, SmvA-4
Drug resistance transporter EmrB-like, and Major facilitator superfamily: EmrB, RAM_RS05490, RAM_RS08370, RAM_RS12775, Mmr, RAM_RS17435, RAM_RS25505, RAM_RS27790, RAM_RS33140, RAM_RS33820, RAM_RS35880, RAM_RS36990, EmrB-2, RAM_RS46310, SmvA-4
Mixed, incl. Sugar (and other) transporter, and Drug resistance transporter EmrB-like: EmrB, RAM_RS12775, RAM_RS25505, RAM_RS33140, RAM_RS35880, EmrB-2
Mixed, incl. Tetracycline resistance protein TetA/multidrug resistance protein MdtG, and Sugar (and other) transporter: RAM_RS08370, Mmr, RAM_RS17435, RAM_RS27790, SmvA-4
Mostly uncharacterized, incl. Carotenoid oxygenase, and F420-dependent oxidoreductase, Rv3093c: RAM_RS15050, RAM_RS15055, RAM_RS15060, RAM_RS34955, RAM_RS34960, AtoB-6, RAM_RS34970, RAM_RS34975, RAM_RS34980, RAM_RS41145, RAM_RS41150, RAM_RS41155, RAM_RS41160, RAM_RS43540, RAM_RS43550, RAM_RS46250, RAM_RS46255
Mixed, incl. Carotenoid oxygenase, and F420-dependent oxidoreductase, Rv3093c: RAM_RS15050, RAM_RS15055, RAM_RS15060, RAM_RS34955, RAM_RS34960, AtoB-6, RAM_RS34970, RAM_RS34975, RAM_RS34980, RAM_RS46250, RAM_RS46255
Mixed, incl. YceI-like domain, and Collagen binding: RAM_RS45945, RAM_RS45950, RAM_RS45955, RAM_RS45960, DedA-5
Mixed, incl. F420-dependent oxidoreductase, Rv3093c, and Biosynthesis of siderophore group nonribosomal peptides: RAM_RS34955, RAM_RS34960, AtoB-6, RAM_RS34970, RAM_RS34975
Mixed, incl. ICL/PEPM domain, and Epoxide hydrolase N terminus: RAM_RS16005, RAM_RS16010, RAM_RS16015, RAM_RS16020, RAM_RS16025, RpoE-23
YCII-related, and Domain of unknown function DUF6596: RAM_RS01945, RAM_RS10150, RAM_RS10180, RpoE-15, RAM_RS13425, RAM_RS13430, RAM_RS13435, RAM_RS13440, RAM_RS23520, RpoE-33, RAM_RS23575, RAM_RS23580, RAM_RS23585, RpoE-34, RAM_RS23595, RAM_RS23600, RAM_28640, RAM_28645, RAM_28650, RAM_RS47740, RAM_RS28560, RpoE-36, RAM_RS28690, RAM_RS32260, RAM_RS32265, RpoE-47, RAM_RS34575, RAM_35920, RpoE-48, RAM_RS35220, RAM_RS51360, RAM_RS35230, RpoE-50, RAM_RS37520, RAM_RS37525, RAM_RS43515, RAM_RS43520, RAM_RS43525, RAM_RS44785, RAM_RS44790, RpoE-62, RpoE-65, RAM_RS46240
YCII-related, and Domain of unknown function DUF6596: RAM_RS01945, RAM_RS10150, RAM_RS10180, RpoE-15, RAM_RS23520, RpoE-33, RAM_28640, RAM_28645, RAM_28650, RAM_RS47740, RAM_RS28560, RpoE-36, RAM_RS28690, RAM_RS32260, RAM_RS32265, RpoE-47, RAM_RS34575, RAM_35920, RpoE-48, RAM_RS35220, RAM_RS51360, RAM_RS35230, RpoE-50, RAM_RS37520, RAM_RS37525, RAM_RS43515, RAM_RS43520, RAM_RS43525, RAM_RS44785, RAM_RS44790, RpoE-62, RpoE-65, RAM_RS46240
